A KEGG organism pathway
Organism: Shigella sp. PAMC 28760 (Prokaryotes > Bacteria > Enterobacteria > Shigella)
Projected from a reference pathway through KEGG orthologs, so not all of it need apply to this organism.

## Reactions
* trans-3-Chloro-2-propene-1-ol => trans-3-Chloroallyl aldehyde. trans-3-Chloro-2-propene-1-ol + NAD+ <=> trans-3-Chloroallyl aldehyde + NADH + H+ (R05233, EC 1.1.1.1). Catalysed by S-(hydroxymethyl)glutathione dehydrogenase / alcohol dehydrogenase: A0259_05450; acetaldehyde dehydrogenase / alcohol dehydrogenase: A0259_10280; alcohol dehydrogenase, propanol-preferring: adhP (A0259_11440); alcohol dehydrogenase: A0259_21795.
* cis-3-Chloro-2-propene-1-ol => cis-3-Chloroallyl aldehyde. cis-3-Chloro-2-propene-1-ol + NAD+ <=> cis-3-Chloroallyl aldehyde + NADH + H+ (R05234, EC 1.1.1.1). Catalysed by S-(hydroxymethyl)glutathione dehydrogenase / alcohol dehydrogenase: A0259_05450; acetaldehyde dehydrogenase / alcohol dehydrogenase: A0259_10280; alcohol dehydrogenase, propanol-preferring: adhP; alcohol dehydrogenase: A0259_21795.

Name of this pathway: Chloroalkane and chloroalkene degradation - Shigella sp. PAMC 28760
KEGG pathway shq00625
Class: Metabolism > Xenobiotics biodegradation and metabolism
